CDP-diacylglycerol biosynthesis in Pseudomonas anguilliseptica

Class: Phospholipid metabolism. Proteins placed by automatic annotation (unreviewed entries).

Sub-pathway: CDP-diacylglycerol from sn-glycerol 3-phosphate
Step 1 of 3: glycerol-3-phosphate 1-O-acyltransferase (EC 2.3.1.15). Genes: plsB (SAMN05421553_0158, A0A1H4NZ03)
  sn-glycerol 3-phosphate + an acyl-CoA = a 1-acyl-sn-glycero-3-phosphate + CoA [RHEA:15325]
Step 2 of 3: 1-acylglycerol-3-phosphate O-acyltransferase (EC 2.3.1.51). Genes: SAMN05421553_3711 (A0A1H5EWA4)
  a 1-acyl-sn-glycero-3-phosphate + an acyl-CoA = a 1,2-diacyl-sn-glycero-3-phosphate + CoA [RHEA:19709]
Step 3 of 3: phosphatidate cytidylyltransferase (EC 2.7.7.41). Genes: SAMN05421553_3045 (A0A1H5CEG4)
  a 1,2-diacyl-sn-glycero-3-phosphate + CTP + H(+) = a CDP-1,2-diacyl-sn-glycerol + diphosphate [RHEA:16229]
